Coenzyme A biosynthesis in Ketogulonicigenium robustum

Class: Cofactor biosynthesis. Proteins placed by automatic annotation (unreviewed entries).

Sub-pathway: CoA from (R)-pantothenate
Step 1 of 5: pantothenate kinase (EC 2.7.1.33). Genes: coaA (BVG79_00603, A0A1W6NXI2)
  (R)-pantothenate + ATP = (R)-4'-phosphopantothenate + ADP + H(+) [RHEA:16373]
Step 3 of 5: phosphopantothenoylcysteine decarboxylase (EC 4.1.1.36); phosphopantothenate--cysteine ligase (CTP) (EC 6.3.2.5). Genes: dfp (BVG79_00265, A0A1W6NWL8)
  N-[(R)-4-phosphopantothenoyl]-L-cysteine + H(+) = (R)-4'-phosphopantetheine + CO2 [RHEA:16793]
  (R)-4'-phosphopantothenate + L-cysteine + CTP = N-[(R)-4-phosphopantothenoyl]-L-cysteine + CMP + diphosphate + H(+) [RHEA:19397]
Step 4 of 5: pantetheine-phosphate adenylyltransferase (EC 2.7.7.3). Genes: coaD (BVG79_01728, A0A1W6P0N4)
  (R)-4'-phosphopantetheine + ATP + H(+) = 3'-dephospho-CoA + diphosphate [RHEA:19801]
Step 5 of 5: dephospho-CoA kinase (EC 2.7.1.24). Genes: coaE (BVG79_02359, A0A1W6P2P2)
  3'-dephospho-CoA + ATP = ADP + CoA + H(+) [RHEA:18245]
